Upstream protein: MRE11
Organism: Homo sapiens
Modification: phosphorylation
Evidence: text mining, prediction, high-throughput screens or automatic expansion of pathway diagrams; not curated as such by hand; the effect may be indirect
Protein name: Double-strand break repair protein MRE11

Proteins and sites reported downstream:
BRCA2: Ser3291 [REACH; PMID 22735704]
H2AX: Ser140 [REACH; PMID 30533199, 31570834]